Organism: Zoysia japonica ssp. nagirizaki
Source: MapMan bin assignment (PLAZA 5.0)

Transcription factor (2):
Zjn_sc00069.1.g01410.1.am.mkhc, Zjn_sc00045.1.g01640.1.sm.mkhc

Regulatory mediator (15):
Zjn_sc00001.1.g02320.1.am.mk, Zjn_sc00018.1.g00380.1.am.mk, Zjn_sc00008.1.g07740.1.am.mk, Zjn_sc00043.1.g00980.1.am.mk, Zjn_sc00027.1.g01160.1.sm.mk, Zjn_sc00047.1.g03800.1.sm.mk, Zjn_sc00044.1.g03490.1.sm.mk, Zjn_sc00005.1.g08140.1.sm.mk, Zjn_sc00026.1.g01330.1.am.mk, Zjn_sc00038.1.g02260.1.am.mk, Zjn_sc00053.1.g00080.1.am.mk, Zjn_sc00043.1.g03810.1.am.mk, Zjn_sc00128.1.g00570.1.am.mk, Zjn_sc00044.1.g03500.1.am.mk, Zjn_sc00132.1.g00470.1.sm.mk

MapMan bin: Multi-process regulation > UPR (Unfolded Protein Response) signalling > IRE1-bZIP60 pathway
Identifier: 27.11.1
Parent bin: Multi-process regulation > UPR (Unfolded Protein Response) signalling
Child terms with annotated genes: Multi-process regulation > UPR (Unfolded Protein Response) signalling > IRE1-bZIP60 pathway > transcription factor (bZIP60) (2); Multi-process regulation > UPR (Unfolded Protein Response) signalling > IRE1-bZIP60 pathway > regulatory mediator (SVB) (15)
